Multi-process regulation > TOR (Target Of Rapamycin) signalling > TOR kinase substrates
Sequoiadendron giganteum, MapMan bin assignment (PLAZA 5.0)

Identifier: 27.10.2
Parent bin: Multi-process regulation > TOR (Target Of Rapamycin) signalling
Child terms with annotated genes: Multi-process regulation > TOR (Target Of Rapamycin) signalling > TOR kinase substrates > S6K-dependent protein translation regulator (MRF) (1)

Multi-process regulation > TOR (Target Of Rapamycin) signalling > TOR kinase substrates > S6K-dependent protein translation regulator (MRF) (1):
SEGI_22873
